MapMan bin: Phytohormone action > gibberellin > transport
Species: Cardamine hirsuta
Database: MapMan bin assignment (PLAZA 5.0)
Identifier: 11.6.4
Parent bin: Phytohormone action > gibberellin
Child terms with annotated genes: Phytohormone action > gibberellin > transport > multi-functional transporter (NPF3.1) (1)

Phytohormone action > gibberellin > transport > multi-functional transporter (NPF3.1) (1):
- CARHR061360
